Pathway: Steroid hormone biosynthesis - Sciurus carolinensis (gray squirrel)
KEGG pathway ncar00140
Organism: Sciurus carolinensis (gray squirrel) (Eukaryotes > Animals > Mammals > Rodents)
Projected from a reference pathway through KEGG orthologs, so not all of it need apply to this organism.
Class: Metabolism > Lipid metabolism

Steroid hormones derived from cholesterol are a class of biologically active compounds in vertebrates. The cholesterol side-chain cleavage enzyme CYP11A1 catalyzes conversion of cholesterol, a C27 compound, to the first C21 steroid, pregnenolone, which is converted by a bifunctional enzyme complex to the gestagen hormone, progesterone. Pregnenolone and progesterone are the starting materials for the three groups of steroids: C21 steroids of glucocorticoids and mineralocorticoids, C19 steroids of androgens, and C18 steroids of estrogens. (i) Progesterone is converted by hydroxylations at carbons 21 and 11 to corticosterone, which is further modified by hydroxylation and oxydoreduction at carbon 18 to yield aldosterone, a mineralcorticoid. Cortisol, the main glucocorticoid, is formed from 17alpha-hydroxyprogesterone with 11-deoxycortisol as an intermediate. (ii) Male hormone testosterone is formed from pregnenolone by two pathways, delta5 pathway via dehydroepiandrosterone and delta4 pathway via androstenedione. The enzyme CYP17A1 is responsible for the 17,20 lyase and 17alpha-hydroxylase activities in respective pathways. (iii) Female hormones estrone and estradiol are formed from testosterone and 4-androstene-3,17-dione by oxidative removal of the C19 methyl group and subsequent aromatization of ring A. In addition to these three groups, recent studies show that there is another group, termed neurosteroids, synthesized in the brain rather than the peripheral endocrine gland.

Steroid hormone biosynthesis, cholesterol => pregnenolone => progesterone (module M00107, complete in this genome)
1) Cholesterol => 20alpha-Hydroxycholesterol. Cholesterol + Oxygen + 2 H+ + 2 Reduced adrenal ferredoxin <=> 20alpha-Hydroxycholesterol + H2O + 2 Oxidized adrenal ferredoxin (R01454, EC 1.14.15.6). Catalysed by cholesterol monooxygenase (side-chain-cleaving): 124977503.
2) 20alpha-Hydroxycholesterol => 20alpha,22beta-Dihydroxycholesterol. 20alpha-Hydroxycholesterol + Oxygen + 2 Reduced adrenal ferredoxin + 2 H+ <=> 20alpha,22beta-Dihydroxycholesterol + H2O + 2 Oxidized adrenal ferredoxin (R04854, EC 1.14.15.6). Catalysed by cholesterol monooxygenase (side-chain-cleaving): 124977503.
3) From the substrate of step 1: Cholesterol => 22(R)-Hydroxycholesterol. Cholesterol + Oxygen + 2 Reduced adrenal ferredoxin + 2 H+ <=> 22(R)-Hydroxycholesterol + H2O + 2 Oxidized adrenal ferredoxin (R02723, EC 1.14.15.6). Catalysed by cholesterol monooxygenase (side-chain-cleaving): 124977503.
4) 22(R)-Hydroxycholesterol => 20alpha,22beta-Dihydroxycholesterol. 22(R)-Hydroxycholesterol + Oxygen + 2 Reduced adrenal ferredoxin + 2 H+ <=> 20alpha,22beta-Dihydroxycholesterol + H2O + 2 Oxidized adrenal ferredoxin (R04855, EC 1.14.15.6). Catalysed by cholesterol monooxygenase (side-chain-cleaving): 124977503.
5) 20alpha,22beta-Dihydroxycholesterol => Pregnenolone. 20alpha,22beta-Dihydroxycholesterol + Oxygen + 2 Reduced adrenal ferredoxin + 2 H+ <=> 4-Methylpentanal + Pregnenolone + 2 H2O + 2 Oxidized adrenal ferredoxin (R03933, EC 1.14.15.6). Catalysed by cholesterol monooxygenase (side-chain-cleaving): 124977503.
6) Pregnenolone <=> Progesterone. Pregnenolone + NAD+ <=> Progesterone + NADH + H+ (R02216, EC 1.1.1.145, 5.3.3.1). Catalysed by 3beta-hydroxy-Delta5-steroid dehydrogenase / steroid Delta-isomerase: 124992819, 124990189, 124964015.

C19/C18-Steroid hormone biosynthesis, pregnenolone => androstenedione => estrone (module M00110, complete in this genome)
1) Pregnenolone => 17alpha-Hydroxypregnenolone. Pregnenolone + [Reduced NADPH---hemoprotein reductase] + Oxygen <=> 17alpha-Hydroxypregnenolone + [Oxidized NADPH---hemoprotein reductase] + H2O (R03783, EC 1.14.14.19). Catalysed by steroid 17alpha-monooxygenase / 17alpha-hydroxyprogesterone deacetylase: 124985398.
2) 17alpha-Hydroxypregnenolone => Dehydroepiandrosterone. 17alpha-Hydroxypregnenolone + [Reduced NADPH---hemoprotein reductase] + Oxygen <=> Dehydroepiandrosterone + Acetate + [Oxidized NADPH---hemoprotein reductase] + H2O (R08517, EC 1.14.14.32). Catalysed by steroid 17alpha-monooxygenase / 17alpha-hydroxyprogesterone deacetylase: 124985398.
3) Dehydroepiandrosterone => Androstenedione. Dehydroepiandrosterone + NAD+ <=> Androstenedione + NADH + H+ (R01837, EC 1.1.1.145, 5.3.3.1). Catalysed by 3beta-hydroxy-Delta5-steroid dehydrogenase / steroid Delta-isomerase: 124992819, 124990189, 124964015.
4) Androstenedione => 19-Hydroxyandrost-4-ene-3,17-dione. Androstenedione + [Reduced NADPH---hemoprotein reductase] + Oxygen <=> 19-Hydroxyandrost-4-ene-3,17-dione + [Oxidized NADPH---hemoprotein reductase] + H2O (R01840, EC 1.14.14.14). Catalysed by aromatase: 124977775.
5) 19-Hydroxyandrost-4-ene-3,17-dione => 19-Oxoandrost-4-ene-3,17-dione. 19-Hydroxyandrost-4-ene-3,17-dione + [Reduced NADPH---hemoprotein reductase] + Oxygen <=> 19-Oxoandrost-4-ene-3,17-dione + [Oxidized NADPH---hemoprotein reductase] + 2 H2O (R04759, EC 1.14.14.14). Catalysed by aromatase: 124977775.
6) 19-Oxoandrost-4-ene-3,17-dione => Estrone. 19-Oxoandrost-4-ene-3,17-dione + Oxygen + [Reduced NADPH---hemoprotein reductase] <=> Estrone + Formate + [Oxidized NADPH---hemoprotein reductase] + H2O (R02351, EC 1.14.14.14). Catalysed by aromatase: 124977775.

C19-Steroid hormone biosynthesis, pregnenolone => testosterone => dihydrotestosterone (module M00976, complete in this genome)
1) Pregnenolone => 17alpha-Hydroxypregnenolone. Reaction R03783 (124985398), as in step 1 of module M00110.
2) 17alpha-Hydroxypregnenolone => Dehydroepiandrosterone. Reaction R08517 (124985398), as in step 2 of module M00110.
3) Dehydroepiandrosterone => Androstenedione. Reaction R01837 (124992819, 124990189, 124964015), as in step 3 of module M00110.
4) Androstenedione <=> Testosterone. Testosterone + NAD+ <=> Androstenedione + NADH + H+ (R01836, EC 1.1.1.239, 1.1.1.51). Catalysed by aldo-keto reductase family 1 member C3: 124961142, 124961655; 17beta-estradiol 17-dehydrogenase / 3alpha(17beta)-hydroxysteroid dehydrogenase (NAD+): Hsd17b2 (124967024); 17beta-estradiol 17-dehydrogenase / 3alpha(17beta)-hydroxysteroid dehydrogenase (NAD+) / 3-oxoacyl-[acyl-carrier protein] reductase alpha subunit: Hsd17b8 (124988825). Alternatively: Testosterone + NADP+ <=> Androstenedione + NADPH + H+ (R01838, EC 1.1.1.51, 1.1.1.64). Catalysed by aldo-keto reductase family 1 member C3: 124961142, 124961655; testosterone 17beta-dehydrogenase (NADP+): Hsd17b3 (124965792).
5) Testosterone => Dihydrotestosterone. Dihydrotestosterone + NADP+ <=> Testosterone + NADPH + H+ (R02497, EC 1.3.1.22). Catalysed by 3-oxo-5-alpha-steroid 4-dehydrogenase 1: Srd5a1 (124987411); 3-oxo-5-alpha-steroid 4-dehydrogenase 2: Srd5a2 (124963170); 3-oxo-5-alpha-steroid 4-dehydrogenase 3 / polyprenol reductase: Srd5a3 (124995103).

C21-Steroid hormone biosynthesis, progesterone => cortisol/cortisone (module M00109, complete in this genome)
1) Progesterone => 17alpha-Hydroxyprogesterone. Progesterone + [Reduced NADPH---hemoprotein reductase] + Oxygen <=> 17alpha-Hydroxyprogesterone + [Oxidized NADPH---hemoprotein reductase] + H2O (R02211, EC 1.14.14.19). Catalysed by steroid 17alpha-monooxygenase / 17alpha-hydroxyprogesterone deacetylase: 124985398.
2) 17alpha-Hydroxyprogesterone => 11-Deoxycortisol. 17alpha-Hydroxyprogesterone + [Reduced NADPH---hemoprotein reductase] + Oxygen <=> 11-Deoxycortisol + [Oxidized NADPH---hemoprotein reductase] + H2O (R03326, EC 1.14.14.16). Catalysed by steroid 21-monooxygenase: 124988309.
3) 11-Deoxycortisol => Cortisol. 11-Deoxycortisol + 2 Reduced ferredoxin + Oxygen + 2 H+ <=> Cortisol + 2 Oxidized ferredoxin + H2O (R02843, EC 1.14.15.4). Catalysed by steroid 11beta-monooxygenase: 124991075, 124991346.
4) Cortisol => Cortisone. Cortisol + NAD+ <=> Cortisone + NADH + H+ (R02834, EC 1.1.1.-). Catalysed by corticosteroid 11-beta-dehydrogenase isozyme 2: Hsd11b2 (124967242). Alternatively: Cortisol + NADP+ <=> Cortisone + NADPH + H+ (R02836, EC 1.1.1.146). Catalysed by corticosteroid 11-beta-dehydrogenase isozyme 1: Hsd11b1l (124968401), Hsd11b1 (124962037).

C19-Steroid hormone biosynthesis (androgen backdoor pathway), pregnenolone => androsterone => dihydrotestosterone (module M00977, partly present)
1) Pregnenolone => 17alpha-Hydroxypregnenolone. Reaction R03783 (124985398), as in step 1 of module M00110.
2) 17alpha-Hydroxypregnenolone <=> 17alpha-Hydroxyprogesterone. 17alpha-Hydroxypregnenolone + NAD+ <=> 17alpha-Hydroxyprogesterone + NADH + H+ (R03327, EC 1.1.1.145, 5.3.3.1). Catalysed by 3beta-hydroxy-Delta5-steroid dehydrogenase / steroid Delta-isomerase: 124992819, 124990189, 124964015.
3) 17alpha-Hydroxyprogesterone => 5alpha-Pregnan-17alpha-ol-3,20-dione. 5alpha-Pregnan-17alpha-ol-3,20-dione + NADP+ <=> 17alpha-Hydroxyprogesterone + NADPH + H+ (R13215, EC 1.3.1.22). Catalysed by 3-oxo-5-alpha-steroid 4-dehydrogenase 1: Srd5a1.
4) 5alpha-Pregnan-17alpha-ol-3,20-dione => 5alpha-Pregnane-3alpha,17alpha-diol-20-one. Reaction R13216 or R13217. No gene is listed for this step.
5) 5alpha-Pregnane-3alpha,17alpha-diol-20-one => Androsterone. 5alpha-Pregnane-3alpha,17alpha-diol-20-one + [Reduced NADPH---hemoprotein reductase] + Oxygen <=> Androsterone + Acetate + [Oxidized NADPH---hemoprotein reductase] + H2O (R13218, EC 1.14.14.32). Catalysed by steroid 17alpha-monooxygenase / 17alpha-hydroxyprogesterone deacetylase: 124985398.
6) Androsterone => Androstan-3alpha,17beta-diol. Androstan-3alpha,17beta-diol + NAD+ <=> Androsterone + NADH + H+ (R13039, EC 1.1.1.51, 1.1.1.-). Catalysed by aldo-keto reductase family 1 member C3: 124961142, 124961655; hydroxysteroid 17beta dehydrogenase 11: Hsd17b11 (124994761). Alternatively: Androsterone + NADPH + H+ <=> Androstan-3alpha,17beta-diol + NADP+ (R13219, EC 1.1.1.51, 1.1.1.64). Catalysed by aldo-keto reductase family 1 member C3: 124961142, 124961655; testosterone 17beta-dehydrogenase (NADP+): Hsd17b3.
7) Androstan-3alpha,17beta-diol => Dihydrotestosterone. Reaction R04330 or R08963. No gene is listed for this step.

C21-Steroid hormone biosynthesis, progesterone => corticosterone/aldosterone (module M00108, partly present)
1) Progesterone => 11-Deoxycorticosterone. Progesterone + [Reduced NADPH---hemoprotein reductase] + Oxygen <=> 11-Deoxycorticosterone + [Oxidized NADPH---hemoprotein reductase] + H2O (R02213, EC 1.14.14.16). Catalysed by steroid 21-monooxygenase: 124988309.
2) 11-Deoxycorticosterone => Corticosterone. 11-Deoxycorticosterone + 2 Reduced ferredoxin + Oxygen + 2 H+ <=> Corticosterone + 2 Oxidized ferredoxin + H2O (R03851, EC 1.14.15.4). Catalysed by steroid 11beta-monooxygenase: 124991075, 124991346.
3) Corticosterone => 18-Hydroxycorticosterone. Reaction R03262. No gene is listed for this step.
4) 18-Hydroxycorticosterone => Aldosterone. Reaction R03263. No gene is listed for this step.

Further reactions
* Pregnenolone => 21-Hydroxypregnenolone. Pregnenolone + [Reduced NADPH---hemoprotein reductase] + Oxygen <=> 21-Hydroxypregnenolone + [Oxidized NADPH---hemoprotein reductase] + H2O (R03784, EC 1.14.14.16). Catalysed by steroid 21-monooxygenase: 124988309.
* 21-Hydroxypregnenolone => 11-Deoxycorticosterone. 21-Hydroxypregnenolone + NAD+ <=> 11-Deoxycorticosterone + NADH + H+ (R04163, EC 1.1.1.145, 5.3.3.1). Catalysed by 3beta-hydroxy-Delta5-steroid dehydrogenase / steroid Delta-isomerase: 124992819, 124990189, 124964015.
* 11-Deoxycorticosterone => 5alpha-Dihydrodeoxycorticosterone. 11-Deoxycorticosterone + NADPH + H+ <=> 5alpha-Dihydrodeoxycorticosterone + NADP+ (R08954, EC 1.3.1.22). Catalysed by 3-oxo-5-alpha-steroid 4-dehydrogenase 1: Srd5a1; 3-oxo-5-alpha-steroid 4-dehydrogenase 2: Srd5a2; 3-oxo-5-alpha-steroid 4-dehydrogenase 3 / polyprenol reductase: Srd5a3.
* 5alpha-Dihydrodeoxycorticosterone => Allotetrahydrodeoxycorticosterone. 5alpha-Dihydrodeoxycorticosterone + NADPH + H+ <=> Allotetrahydrodeoxycorticosterone + NADP+ (R08955, EC 1.1.1.213). Catalysed by aldo-keto reductase family 1 member C3: 124961142, 124961655.
* Pregnenolone => 3beta-Hydroxypregn-5-en-20-one sulfate. Pregnenolone + Sulfate <=> 3beta-Hydroxypregn-5-en-20-one sulfate + H2O (R08942, EC 3.1.6.2). Catalysed by steryl-sulfatase: Sts (124972128).
* Pregnenolone => 7alpha-Hydroxypregnenolone. Pregnenolone + NADPH + H+ + Oxygen <=> 7alpha-Hydroxypregnenolone + NADP+ + H2O (R08943, EC 1.14.14.29). Catalysed by 25/26-hydroxycholesterol 7alpha-hydroxylase: 124987909.
* Pregnenolone => 3beta-Hydroxypregn-5-en-20-one sulfate. Pregnenolone + 3'-Phosphoadenylyl sulfate <=> 3beta-Hydroxypregn-5-en-20-one sulfate + Adenosine 3',5'-bisphosphate (R08978, EC 2.8.2.2). Catalysed by alcohol sulfotransferase: Sult2b1 (124967609).
* 17alpha-Hydroxypregnenolone => 17alpha,21-Dihydroxypregnenolone. 17alpha-Hydroxypregnenolone + [Reduced NADPH---hemoprotein reductase] + Oxygen <=> 17alpha,21-Dihydroxypregnenolone + [Oxidized NADPH---hemoprotein reductase] + H2O (R04675, EC 1.14.14.16). Catalysed by steroid 21-monooxygenase: 124988309.
* 17alpha,21-Dihydroxypregnenolone => 11-Deoxycortisol. 11-Deoxycortisol + H+ + NADH <=> 17alpha,21-Dihydroxypregnenolone + NAD+ (R04849, EC 1.1.1.145, 5.3.3.1). Catalysed by 3beta-hydroxy-Delta5-steroid dehydrogenase / steroid Delta-isomerase: 124992819, 124990189, 124964015.
* 17alpha,21-Dihydroxypregnenolone => 11beta,17alpha,21-Trihydroxypregnenolone. 17alpha,21-Dihydroxypregnenolone + 2 Reduced ferredoxin + Oxygen + 2 H+ <=> 11beta,17alpha,21-Trihydroxypregnenolone + 2 Oxidized ferredoxin + H2O (R04850, EC 1.14.15.4). Catalysed by steroid 11beta-monooxygenase: 124991075, 124991346.
* 11beta,17alpha,21-Trihydroxypregnenolone => Cortisol. Cortisol + H+ + NADH <=> 11beta,17alpha,21-Trihydroxypregnenolone + NAD+ (R02840, EC 1.1.1.145, 5.3.3.1). Catalysed by 3beta-hydroxy-Delta5-steroid dehydrogenase / steroid Delta-isomerase: 124992819, 124990189, 124964015.
* Cortisol => Dihydrocortisol. Dihydrocortisol + NADP+ <=> Cortisol + NADPH + H+ (R02841, EC 1.3.1.3). Catalysed by 3-oxo-5-beta-steroid 4-dehydrogenase: Akr1d1 (124990892).
* 11beta-Hydroxyandrost-4-ene-3,17-dione => Adrenosterone. 11beta-Hydroxyandrost-4-ene-3,17-dione + NADP+ <=> Adrenosterone + NADPH + H+ (R04758, EC 1.1.1.146). Catalysed by corticosteroid 11-beta-dehydrogenase isozyme 1: Hsd11b1l, Hsd11b1.
* 11beta-Hydroxyandrost-4-ene-3,17-dione => 11beta,17beta-Dihydroxy-4-androsten-3-one. 11beta,17beta-Dihydroxy-4-androsten-3-one + NAD+ <=> 11beta-Hydroxyandrost-4-ene-3,17-dione + NADH + H+ (R08945, EC 1.1.1.62). Catalysed by 17beta-estradiol 17-dehydrogenase / very-long-chain 3-oxoacyl-CoA reductase: Hsd17b12 (124958518); 17beta-estradiol 17-dehydrogenase / 3alpha(17beta)-hydroxysteroid dehydrogenase (NAD+): Hsd17b2; 17beta-estradiol 17-dehydrogenase / 3alpha(17beta)-hydroxysteroid dehydrogenase (NAD+) / 3-oxoacyl-[acyl-carrier protein] reductase alpha subunit: Hsd17b8; 17beta-estradiol 17-dehydrogenase / 3beta-hydroxysteroid 3-dehydrogenase: Hsd17b7 (124990069).
* 11beta-Hydroxyandrost-4-ene-3,17-dione => 11beta,17beta-Dihydroxy-4-androsten-3-one. 11beta,17beta-Dihydroxy-4-androsten-3-one + NADP+ <=> 11beta-Hydroxyandrost-4-ene-3,17-dione + NADPH + H+ (R08980, EC 1.1.1.62). Catalysed by 17beta-estradiol 17-dehydrogenase / very-long-chain 3-oxoacyl-CoA reductase: Hsd17b12; 17beta-estradiol 17-dehydrogenase / 3alpha(17beta)-hydroxysteroid dehydrogenase (NAD+): Hsd17b2; 17beta-estradiol 17-dehydrogenase / 3alpha(17beta)-hydroxysteroid dehydrogenase (NAD+) / 3-oxoacyl-[acyl-carrier protein] reductase alpha subunit: Hsd17b8; 17beta-estradiol 17-dehydrogenase / 3beta-hydroxysteroid 3-dehydrogenase: Hsd17b7.
* 17alpha-Hydroxyprogesterone => 21-Deoxycortisol. 17alpha-Hydroxyprogesterone + 2 Reduced ferredoxin + Oxygen + 2 H+ <=> 21-Deoxycortisol + 2 Oxidized ferredoxin + H2O (R03329, EC 1.14.15.4). Catalysed by steroid 11beta-monooxygenase: 124991075, 124991346.
* 21-Deoxycortisol => Cortisol. 21-Deoxycortisol + [Reduced NADPH---hemoprotein reductase] + Oxygen <=> Cortisol + [Oxidized NADPH---hemoprotein reductase] + H2O (R02838, EC 1.14.14.16). Catalysed by steroid 21-monooxygenase: 124988309.
* 21-Deoxycortisol => 11beta-Hydroxyandrost-4-ene-3,17-dione. 21-Deoxycortisol + [Reduced NADPH---hemoprotein reductase] + Oxygen <=> 11beta-Hydroxyandrost-4-ene-3,17-dione + Acetate + [Oxidized NADPH---hemoprotein reductase] + H2O (R13460, EC 1.14.14.32). Catalysed by steroid 17alpha-monooxygenase / 17alpha-hydroxyprogesterone deacetylase: 124985398.
* 17alpha-Hydroxyprogesterone => Androstenedione. 17alpha-Hydroxyprogesterone + [Reduced NADPH---hemoprotein reductase] + Oxygen <=> Androstenedione + Acetate + [Oxidized NADPH---hemoprotein reductase] + H2O (R08518, EC 1.14.14.32). Catalysed by steroid 17alpha-monooxygenase / 17alpha-hydroxyprogesterone deacetylase: 124985398.
* Androstenedione => 5beta-Androstane-3,17-dione. 5beta-Androstane-3,17-dione + NADP+ <=> H+ + NADPH + Androstenedione (R01835, EC 1.3.1.3). Catalysed by 3-oxo-5-beta-steroid 4-dehydrogenase: Akr1d1.
* Etiocholanolone => Etiocholan-3alpha-ol-17-one 3-glucuronide. Etiocholanolone + UDP-glucuronate <=> Etiocholan-3alpha-ol-17-one 3-glucuronide + UDP (R04352, EC 2.4.1.17). Catalysed by glucuronosyltransferase: 124994473, 124994571, 124994574, 124994603, 124994803, 124994935, 124979551, 124979722, 124979723, 124979724, 124980284, 124980343, 124981344, 124981346, 124981351.
* Androstenedione => 11beta-Hydroxyandrost-4-ene-3,17-dione. 2 Reduced adrenal ferredoxin + Androstenedione + Oxygen + 2 H+ <=> 11beta-Hydroxyandrost-4-ene-3,17-dione + 2 Oxidized adrenal ferredoxin + H2O (R02725, EC 1.14.15.4). Catalysed by steroid 11beta-monooxygenase: 124991075, 124991346.
* Androstenedione => 5alpha-Androstane-3,17-dione. 5alpha-Androstane-3,17-dione + NADP+ <=> Androstenedione + NADPH + H+ (R10242, EC 1.3.1.22). Catalysed by 3-oxo-5-alpha-steroid 4-dehydrogenase 1: Srd5a1; 3-oxo-5-alpha-steroid 4-dehydrogenase 2: Srd5a2; 3-oxo-5-alpha-steroid 4-dehydrogenase 3 / polyprenol reductase: Srd5a3.
* Androsterone => Androsterone glucuronide. Androsterone + UDP-glucuronate <=> Androsterone glucuronide + UDP (R02478, EC 2.4.1.17). Catalysed by glucuronosyltransferase: 124994473, 124994571, 124994574, 124994603, 124994803, 124994935, 124979551, 124979722, 124979723, 124979724, 124980284, 124980343, 124981344, 124981346, 124981351.
* 5alpha-Androstane-3,17-dione => Dihydrotestosterone. 5alpha-Androstane-3,17-dione + NADPH + H+ <=> Dihydrotestosterone + NADP+ (R13220, EC 1.1.1.51, 1.1.1.64). Catalysed by aldo-keto reductase family 1 member C3: 124961142, 124961655; testosterone 17beta-dehydrogenase (NADP+): Hsd17b3.
* 5alpha-Androstane-3,17-dione => Dihydrotestosterone. 5alpha-Androstane-3,17-dione + NADH + H+ <=> Dihydrotestosterone + NAD+ (R13221, EC 1.1.1.51). Catalysed by aldo-keto reductase family 1 member C3: 124961142, 124961655.
* Cholesterol => Cholesterol sulfate. Cholesterol + Sulfate <=> Cholesterol sulfate + H2O (R08941, EC 3.1.6.2). Catalysed by steryl-sulfatase: Sts.
* Cholesterol => Cholesterol sulfate. Cholesterol + 3'-Phosphoadenylyl sulfate <=> Cholesterol sulfate + Adenosine 3',5'-bisphosphate (R08977, EC 2.8.2.2). Catalysed by alcohol sulfotransferase: Sult2b1.
* 20alpha-Hydroxycholesterol => 17alpha,20alpha-Dihydroxycholesterol. 20alpha-Hydroxycholesterol + [Reduced NADPH---hemoprotein reductase] + Oxygen <=> 17alpha,20alpha-Dihydroxycholesterol + [Oxidized NADPH---hemoprotein reductase] + H2O (R04853, EC 1.14.14.19). Catalysed by steroid 17alpha-monooxygenase / 17alpha-hydroxyprogesterone deacetylase: 124985398.
* 17alpha,20alpha-Dihydroxycholesterol => 4-Methylpentanal + 17alpha-Hydroxypregnenolone. 17alpha,20alpha-Dihydroxycholesterol + 2 Oxygen + 4 H+ + 4 Reduced adrenal ferredoxin <=> 17alpha-Hydroxypregnenolone + 4-Methylpentanal + 3 H2O + 4 Oxidized adrenal ferredoxin (R04676, EC 1.14.15.6). Catalysed by cholesterol monooxygenase (side-chain-cleaving): 124977503.
* Progesterone => 5alpha-Pregnane-3,20-dione. 5alpha-Pregnane-3,20-dione + NADP+ <=> Progesterone + NADPH + H+ (R02208, EC 1.3.1.22). Catalysed by 3-oxo-5-alpha-steroid 4-dehydrogenase 1: Srd5a1; 3-oxo-5-alpha-steroid 4-dehydrogenase 2: Srd5a2; 3-oxo-5-alpha-steroid 4-dehydrogenase 3 / polyprenol reductase: Srd5a3.
* 5alpha-Pregnane-3,20-dione => Allopregnanolone. 5alpha-Pregnane-3,20-dione + NADPH + H+ <=> Allopregnanolone + NADP+ (R08957, EC 1.1.1.213). Catalysed by aldo-keto reductase family 1 member C3: 124961142, 124961655.
* Allopregnanolone => 5alpha-Pregnane-3alpha,17alpha-diol-20-one. Allopregnanolone + [Reduced NADPH---hemoprotein reductase] + Oxygen <=> 5alpha-Pregnane-3alpha,17alpha-diol-20-one + [Oxidized NADPH---hemoprotein reductase] + H2O (R13213, EC 1.14.14.19). Catalysed by steroid 17alpha-monooxygenase / 17alpha-hydroxyprogesterone deacetylase: 124985398.
* 5alpha-Pregnan-20alpha-ol-3-one => 5alpha-Pregnane-3alpha,20alpha-diol. 5alpha-Pregnan-20alpha-ol-3-one + NADPH + H+ <=> 5alpha-Pregnane-3alpha,20alpha-diol + NADP+ (R08960, EC 1.1.1.213). Catalysed by aldo-keto reductase family 1 member C3: 124961142, 124961655.
* 5alpha-Pregnane-3,20-dione => 5alpha-Pregnan-17alpha-ol-3,20-dione. 5alpha-Pregnane-3,20-dione + [Reduced NADPH---hemoprotein reductase] + Oxygen <=> 5alpha-Pregnan-17alpha-ol-3,20-dione + [Oxidized NADPH---hemoprotein reductase] + H2O (R13212, EC 1.14.14.19). Catalysed by steroid 17alpha-monooxygenase / 17alpha-hydroxyprogesterone deacetylase: 124985398.
* Progesterone <=> 5beta-Pregnane-3,20-dione. 5beta-Pregnane-3,20-dione + Acceptor <=> Progesterone + Reduced acceptor (R02215, EC 1.3.99.6). Catalysed by 3-oxo-5-beta-steroid 4-dehydrogenase: Akr1d1.
* Progesterone => 11beta-Hydroxyprogesterone. Progesterone + 2 Reduced ferredoxin + Oxygen + 2 H+ <=> 11beta-Hydroxyprogesterone + 2 Oxidized ferredoxin + H2O (R02218, EC 1.14.15.4). Catalysed by steroid 11beta-monooxygenase: 124991075, 124991346.
* 11beta-Hydroxyprogesterone => Corticosterone. 11beta-Hydroxyprogesterone + [Reduced NADPH---hemoprotein reductase] + Oxygen <=> Corticosterone + [Oxidized NADPH---hemoprotein reductase] + H2O (R03849, EC 1.14.14.16). Catalysed by steroid 21-monooxygenase: 124988309.
* Corticosterone => 11-Dehydrocorticosterone. Corticosterone + NAD+ <=> 11-Dehydrocorticosterone + NADH + H+ (R03847, EC 1.1.1.-). Catalysed by corticosteroid 11-beta-dehydrogenase isozyme 2: Hsd11b2.
* Corticosterone => 11-Dehydrocorticosterone. Corticosterone + NADP+ <=> 11-Dehydrocorticosterone + NADPH + H+ (R03848, EC 1.1.1.146). Catalysed by corticosteroid 11-beta-dehydrogenase isozyme 1: Hsd11b1l, Hsd11b1.
* 11beta-Hydroxyprogesterone => 21-Deoxycortisol. 21-Deoxycortisol + [Oxidized NADPH---hemoprotein reductase] + H2O <=> 11beta-Hydroxyprogesterone + [Reduced NADPH---hemoprotein reductase] + Oxygen (R04852, EC 1.14.14.19). Catalysed by steroid 17alpha-monooxygenase / 17alpha-hydroxyprogesterone deacetylase: 124985398.
* Progesterone => 5beta-Pregnane-3,20-dione. Progesterone + NADPH + H+ <=> 5beta-Pregnane-3,20-dione + NADP+ (R02219, EC 1.3.1.3). Catalysed by 3-oxo-5-beta-steroid 4-dehydrogenase: Akr1d1.
* Dehydroepiandrosterone => Dehydroepiandrosterone sulfate. 3'-Phosphoadenylyl sulfate + Dehydroepiandrosterone <=> Adenosine 3',5'-bisphosphate + Dehydroepiandrosterone sulfate (R03405, EC 2.8.2.2). Catalysed by alcohol sulfotransferase: Sult2b1.
* Dehydroepiandrosterone sulfate => Dehydroepiandrosterone. Dehydroepiandrosterone sulfate + H2O <=> Dehydroepiandrosterone + Sulfate (R03404, EC 3.1.6.2). Catalysed by steryl-sulfatase: Sts.
* Dehydroepiandrosterone => Androstenediol. Androstenediol + NAD+ <=> Dehydroepiandrosterone + NADH + H+ (R03406, EC 1.1.1.51). Catalysed by aldo-keto reductase family 1 member C3: 124961142, 124961655.
* Androstenediol => Testosterone. Testosterone + H+ + NADH <=> Androstenediol + NAD+ (R02499, EC 1.1.1.145, 5.3.3.1). Catalysed by 3beta-hydroxy-Delta5-steroid dehydrogenase / steroid Delta-isomerase: 124992819, 124990189, 124964015.
* Testosterone => 5beta-Dihydrotestosterone. 5beta-Dihydrotestosterone + NADP+ <=> Testosterone + NADPH + H+ (R02498, EC 1.3.1.3). Catalysed by 3-oxo-5-beta-steroid 4-dehydrogenase: Akr1d1.
* Testosterone => 19-Hydroxytestosterone. Testosterone + [Reduced NADPH---hemoprotein reductase] + Oxygen <=> 19-Hydroxytestosterone + [Oxidized NADPH---hemoprotein reductase] + H2O (R02501, EC 1.14.14.14). Catalysed by aromatase: 124977775.
* 19-Hydroxytestosterone => 19-Oxotestosterone. 19-Hydroxytestosterone + [Reduced NADPH---hemoprotein reductase] + Oxygen <=> 19-Oxotestosterone + [Oxidized NADPH---hemoprotein reductase] + 2 H2O (R04761, EC 1.14.14.14). Catalysed by aromatase: 124977775.
* 19-Oxotestosterone => Estradiol-17beta. 19-Oxotestosterone + Oxygen + [Reduced NADPH---hemoprotein reductase] <=> Estradiol-17beta + Formate + [Oxidized NADPH---hemoprotein reductase] + H2O (R03087, EC 1.14.14.14). Catalysed by aromatase: 124977775.
* Estradiol-17beta <=> Estrone. Estradiol-17beta + NAD+ <=> Estrone + NADH + H+ (R02352, EC 1.1.1.51, 1.1.1.62). Catalysed by aldo-keto reductase family 1 member C3: 124961142, 124961655; 17beta-estradiol 17-dehydrogenase / very-long-chain 3-oxoacyl-CoA reductase: Hsd17b12; 17beta-estradiol 17-dehydrogenase / 3alpha(17beta)-hydroxysteroid dehydrogenase (NAD+): Hsd17b2; 17beta-estradiol 17-dehydrogenase / 3alpha(17beta)-hydroxysteroid dehydrogenase (NAD+) / 3-oxoacyl-[acyl-carrier protein] reductase alpha subunit: Hsd17b8; 17beta-estradiol 17-dehydrogenase / 3beta-hydroxysteroid 3-dehydrogenase: Hsd17b7.
* Estrone => 2-Hydroxyestrone. Estrone + H+ + Oxygen + NADH <=> 2-Hydroxyestrone + NAD+ + H2O (R02354, EC 1.14.14.1). Catalysed by cytochrome P450 family 1 subfamily A1: 124977051.
* 2-Hydroxyestrone => 2-Methoxyestrone. 2-Hydroxyestrone + S-Adenosyl-L-methionine <=> 2-Methoxyestrone + S-Adenosyl-L-homocysteine (R04762, EC 2.1.1.6). Catalysed by catechol O-methyltransferase: Comt (124991091), 124958182.
* 2-Methoxyestrone => 2-Methoxyestrone 3-glucuronide. 2-Methoxyestrone + UDP-glucuronate <=> 2-Methoxyestrone 3-glucuronide + UDP (R04353, EC 2.4.1.17). Catalysed by glucuronosyltransferase: 124994473, 124994571, 124994574, 124994603, 124994803, 124994935, 124979551, 124979722, 124979723, 124979724, 124980284, 124980343, 124981344, 124981346, 124981351.
* Estrone => 2-Hydroxyestrone. Estrone + H+ + Oxygen + NADPH <=> 2-Hydroxyestrone + NADP+ + H2O (R02355, EC 1.14.14.1). Catalysed by cytochrome P450 family 1 subfamily A1: 124977051.
* Estrone => 16alpha-Hydroxyestrone. Estrone + H+ + Oxygen + NADPH <=> 16alpha-Hydroxyestrone + NADP+ + H2O (R02356, EC 1.14.14.1). Catalysed by cytochrome P450 family 3 subfamily A: 124969866, 124969867, 124969879.
* Estrone => Estrone glucuronide. Estrone + UDP-glucuronate <=> Estrone glucuronide + UDP (R02358, EC 2.4.1.17). Catalysed by glucuronosyltransferase: 124994473, 124994571, 124994574, 124994603, 124994803, 124994935, 124979551, 124979722, 124979723, 124979724, 124980284, 124980343, 124981344, 124981346, 124981351.
* Estradiol-17beta <=> Estrone. Estradiol-17beta + NADP+ <=> Estrone + NADPH + H+ (R02353, EC 1.1.1.51, 1.1.1.62). Catalysed by aldo-keto reductase family 1 member C3: 124961142, 124961655; 17beta-estradiol 17-dehydrogenase / very-long-chain 3-oxoacyl-CoA reductase: Hsd17b12; 17beta-estradiol 17-dehydrogenase / 3alpha(17beta)-hydroxysteroid dehydrogenase (NAD+): Hsd17b2; 17beta-estradiol 17-dehydrogenase / 3alpha(17beta)-hydroxysteroid dehydrogenase (NAD+) / 3-oxoacyl-[acyl-carrier protein] reductase alpha subunit: Hsd17b8; 17beta-estradiol 17-dehydrogenase / 3beta-hydroxysteroid 3-dehydrogenase: Hsd17b7.
* Estradiol-17beta => 2-Hydroxyestradiol. Estradiol-17beta + H+ + Oxygen + NADH <=> 2-Hydroxyestradiol + NAD+ + H2O (R03088, EC 1.14.14.1). Catalysed by cytochrome P450 family 1 subfamily B1: 124962692.
* 2-Hydroxyestradiol => 2-Methoxy-17beta-estradiol. 2-Hydroxyestradiol + S-Adenosyl-L-methionine <=> 2-Methoxy-17beta-estradiol + S-Adenosyl-L-homocysteine (R04764, EC 2.1.1.6). Catalysed by catechol O-methyltransferase: Comt, 124958182.
* 2-Methoxy-17beta-estradiol => 2-Methoxy-estradiol-17beta 3-glucuronide. 2-Methoxy-17beta-estradiol + UDP-glucuronate <=> 2-Methoxy-estradiol-17beta 3-glucuronide + UDP (R04354, EC 2.4.1.17). Catalysed by glucuronosyltransferase: 124994473, 124994571, 124994574, 124994603, 124994803, 124994935, 124979551, 124979722, 124979723, 124979724, 124980284, 124980343, 124981344, 124981346, 124981351.
* Estradiol-17beta => Estriol. Estradiol-17beta + H+ + Oxygen + NADPH <=> Estriol + NADP+ + H2O (R03089, EC 1.14.14.1). Catalysed by cytochrome P450 family 1 subfamily A1: 124977051.
* Estriol <=> 16alpha-Hydroxyestrone. Estriol + NAD+ <=> 16alpha-Hydroxyestrone + NADH + H+ (R04681, EC 1.1.1.62). Catalysed by 17beta-estradiol 17-dehydrogenase / very-long-chain 3-oxoacyl-CoA reductase: Hsd17b12; 17beta-estradiol 17-dehydrogenase / 3alpha(17beta)-hydroxysteroid dehydrogenase (NAD+): Hsd17b2; 17beta-estradiol 17-dehydrogenase / 3alpha(17beta)-hydroxysteroid dehydrogenase (NAD+) / 3-oxoacyl-[acyl-carrier protein] reductase alpha subunit: Hsd17b8; 17beta-estradiol 17-dehydrogenase / 3beta-hydroxysteroid 3-dehydrogenase: Hsd17b7.
* Estriol <=> 16alpha-Hydroxyestrone. Estriol + NADP+ <=> 16alpha-Hydroxyestrone + NADPH + H+ (R04682, EC 1.1.1.62). Catalysed by 17beta-estradiol 17-dehydrogenase / very-long-chain 3-oxoacyl-CoA reductase: Hsd17b12; 17beta-estradiol 17-dehydrogenase / 3alpha(17beta)-hydroxysteroid dehydrogenase (NAD+): Hsd17b2; 17beta-estradiol 17-dehydrogenase / 3alpha(17beta)-hydroxysteroid dehydrogenase (NAD+) / 3-oxoacyl-[acyl-carrier protein] reductase alpha subunit: Hsd17b8; 17beta-estradiol 17-dehydrogenase / 3beta-hydroxysteroid 3-dehydrogenase: Hsd17b7.
* Estriol => 16-Glucuronide-estriol. UDP-glucuronate + Estriol <=> UDP + 16-Glucuronide-estriol (R04683, EC 2.4.1.17). Catalysed by glucuronosyltransferase: 124994473, 124994571, 124994574, 124994603, 124994803, 124994935, 124979551, 124979722, 124979723, 124979724, 124980284, 124980343, 124981344, 124981346, 124981351.
* Estradiol-17beta => 2-Hydroxyestradiol. Estradiol-17beta + H+ + Oxygen + NADPH <=> 2-Hydroxyestradiol + NADP+ + H2O (R03090, EC 1.14.14.1). Catalysed by cytochrome P450 family 1 subfamily B1: 124962692.
* Estradiol-17beta => Estradiol-17beta 3-glucuronide. Estradiol-17beta + UDP-glucuronate <=> Estradiol-17beta 3-glucuronide + UDP (R03091, EC 2.4.1.17). Catalysed by glucuronosyltransferase: 124994473, 124994571, 124994574, 124994603, 124994803, 124994935, 124979551, 124979722, 124979723, 124979724, 124980284, 124980343, 124981344, 124981346, 124981351.
* Testosterone => Testosterone glucuronide. Testosterone + UDP-glucuronate <=> Testosterone glucuronide + UDP (R02502, EC 2.4.1.17). Catalysed by glucuronosyltransferase: 124994473, 124994571, 124994574, 124994603, 124994803, 124994935, 124979551, 124979722, 124979723, 124979724, 124980284, 124980343, 124981344, 124981346, 124981351.
* Dehydroepiandrosterone => Androstenediol. Androstenediol + NADP+ <=> Dehydroepiandrosterone + NADPH + H+ (R03407, EC 1.1.1.51). Catalysed by aldo-keto reductase family 1 member C3: 124961142, 124961655.
* Dehydroepiandrosterone <=> 16alpha-Hydroxydehydroepiandrosterone. Dehydroepiandrosterone + H+ + Oxygen + NADPH <=> 16alpha-Hydroxydehydroepiandrosterone + NADP+ + H2O (R03408, EC 1.14.14.1, 1.14.14.-). Catalysed by cytochrome P450 family 1 subfamily A1: 124977051; cytochrome P450 family 1 subfamily A2: 124977052; cytochrome P450 family 2 subfamily B: 124966693, 124966955, 124966667; cytochrome P450 family 2 subfamily C: 124985911, 124985912, 124985914, 124984664, 124984711, 124984718, 124984740, 124984981, 124985051, 124985100, 124985193, 124985263, 124985323; cytochrome P450 family 2 subfamily D: 124982053, 124982056; cytochrome P450 family 2 subfamily E1: 124974930; cytochrome P450 family 3 subfamily A: 124969866, 124969867, 124969879.
* 16alpha-Hydroxydehydroepiandrosterone => 16alpha-Hydroxyandrost-4-ene-3,17-dione. 16alpha-Hydroxyandrost-4-ene-3,17-dione + H+ + NADH <=> 16alpha-Hydroxydehydroepiandrosterone + NAD+ (R04678, EC 1.1.1.145, 5.3.3.1). Catalysed by 3beta-hydroxy-Delta5-steroid dehydrogenase / steroid Delta-isomerase: 124992819, 124990189, 124964015.
* Dehydroepiandrosterone => 7alpha-Hydroxydehydroepiandrosterone. Dehydroepiandrosterone + Oxygen + [Reduced NADPH---hemoprotein reductase] <=> 7alpha-Hydroxydehydroepiandrosterone + [Oxidized NADPH---hemoprotein reductase] + H2O (R08961, EC 1.14.14.23). Catalysed by cholesterol 7alpha-monooxygenase: 124992322.
* Aldosterone => 11beta,21-Dihydroxy-3,20-oxo-5beta-pregnan-18-al. 11beta,21-Dihydroxy-3,20-oxo-5beta-pregnan-18-al + NADP+ <=> Aldosterone + NADPH + H+ (R03713, EC 1.3.1.3). Catalysed by 3-oxo-5-beta-steroid 4-dehydrogenase: Akr1d1.
* Cortisone => 17alpha,21-Dihydroxy-5beta-pregnane-3,11,20-trione. 17alpha,21-Dihydroxy-5beta-pregnane-3,11,20-trione + NADP+ <=> Cortisone + NADPH + H+ (R02893, EC 1.3.1.3). Catalysed by 3-oxo-5-beta-steroid 4-dehydrogenase: Akr1d1.
* Tetrahydrocorticosterone => 3alpha,21-Dihydroxy-5beta-pregnane-11,20-dione. Tetrahydrocorticosterone + NADP+ <=> 3alpha,21-Dihydroxy-5beta-pregnane-11,20-dione + NADPH + H+ (R04840, EC 1.1.1.146). Catalysed by corticosteroid 11-beta-dehydrogenase isozyme 1: Hsd11b1l, Hsd11b1.

Other genes on the map
* Dhrs11 (124980099): dehydrogenase/reductase SDR family member 11 isoform X1 [K22970; EC 1.1.1.62, 1.1.1.270]

Compounds on the reference map, across all species
Cholesterol; Androstenedione; Progesterone; Estrone; Androsterone; Testosterone; 5alpha-Androstane-3,17-dione; Cortisol; Cortisone; Estradiol-17beta; 18-Hydroxycorticosterone; 17alpha-Hydroxyprogesterone; Dehydroepiandrosterone; Aldosterone; Pregnenolone; Corticosterone; 4-Methylpentanal; Estradiol-17alpha; Estrone 3-sulfate; 11-Deoxycorticosterone; 5alpha-Pregnane-3,20-dione; 11alpha-Hydroxyprogesterone; 5beta-Androstane-3,17-dione; Androstan-3alpha,17beta-diol; Dihydrotestosterone; 6beta-Hydroxy-17beta-estradiol; 20alpha-Hydroxy-4-pregnen-3-one; Androstenediol; Etiocholanolone; 17alpha,20alpha-Dihydroxypregn-4-en-3-one; Dehydroepiandrosterone sulfate; Testololactone; 17alpha-Hydroxypregnenolone; 16alpha-Hydroxydehydroepiandrosterone; 16alpha-Hydroxyandrost-4-ene-3,17-dione; Estriol; 11beta-Hydroxyandrost-4-ene-3,17-dione; Adrenosterone; 19-Hydroxyandrost-4-ene-3,17-dione; 7alpha-Hydroxytestosterone; 5beta-Dihydrotestosterone; 19-Hydroxytestosterone; 19-Oxotestosterone; 7alpha-Hydroxyandrost-4-ene-3,17-dione; 19-Oxoandrost-4-ene-3,17-dione; 2-Hydroxyestrone; 2-Methoxyestrone; 16alpha-Hydroxyestrone; 2-Hydroxyestradiol; 2-Methoxy-17beta-estradiol; 17alpha,21-Dihydroxy-5beta-pregnane-3,11,20-trione; Tetrahydrocortisone; Dihydrocortisol; Urocortisol; 11beta,21-Dihydroxy-3,20-oxo-5beta-pregnan-18-al; 3alpha,11beta,21-Trihydroxy-20-oxo-5beta-pregnan-18-al; 11beta,21-Dihydroxy-5beta-pregnane-3,20-dione; Tetrahydrocorticosterone; 21-Hydroxy-5beta-pregnane-3,11,20-trione; 3alpha,21-Dihydroxy-5beta-pregnane-11,20-dione; 5beta-Pregnane-3,20-dione; Pregnanolone; Cortolone; Cortol; 3alpha,20alpha,21-Trihydroxy-5beta-pregnan-11-one; Pregnanediol; 21-Hydroxypregnenolone; 17alpha,21-Dihydroxypregnenolone; 11-Deoxycortisol; 11beta,17alpha,21-Trihydroxypregnenolone; 11-Dehydrocorticosterone; 21-Deoxycortisol; 11beta-Hydroxyprogesterone; 17alpha,20alpha-Dihydroxycholesterol; 20alpha-Hydroxycholesterol; 20alpha,22beta-Dihydroxycholesterol; 22(R)-Hydroxycholesterol; Estradiol-17beta 3-glucuronide; 16-Glucuronide-estriol; Estradiol-17beta 3-sulfate; 2-Methoxyestrone 3-sulfate; 2-Methoxyestradiol-17beta 3-sulfate; 2-Methoxy-estradiol-17beta 3-glucuronide; 2-Methoxyestrone 3-glucuronide; Estrone glucuronide; Testosterone glucuronide; Androsterone glucuronide; Etiocholan-3alpha-ol-17-one 3-glucuronide; Allopregnanolone; Allotetrahydrodeoxycorticosterone; 7alpha-Hydroxypregnenolone; Aldosterone hemiacetal; 5alpha-Dihydrodeoxycorticosterone; 5alpha-Pregnan-20alpha-ol-3-one; 5alpha-Pregnane-3alpha,20alpha-diol; Cholesterol sulfate; 3beta-Hydroxypregn-5-en-20-one sulfate; 7alpha-Hydroxydehydroepiandrosterone; 11beta,17beta-Dihydroxy-4-androsten-3-one; 5alpha-Pregnan-17alpha-ol-3,20-dione; 5alpha-Pregnane-3alpha,17alpha-diol-20-one

Modules complete in this genome
* Steroid hormone biosynthesis, cholesterol => pregnenolone => progesterone (M00107)
* C21-Steroid hormone biosynthesis, progesterone => cortisol/cortisone (M00109)
* C19/C18-Steroid hormone biosynthesis, pregnenolone => androstenedione => estrone (M00110)
* C19-Steroid hormone biosynthesis, pregnenolone => testosterone => dihydrotestosterone (M00976)

Related pathways
* Steroid biosynthesis
